Organism: Kushneria indalinina DSM 14324. Proteins placed by automatic annotation (unreviewed entries).

Member: starch synthase (EC 2.4.1.21). Genes: glgA (C8D72_2582, A0A3D9DU04)
  [(1->4)-alpha-D-glucosyl](n) + ADP-alpha-D-glucose = [(1->4)-alpha-D-glucosyl](n+1) + ADP + H(+) [RHEA:18189]
Other members. Genes: glgB (C8D72_2583, A0A3D9DTX1), glgB (C8D72_2591, A0A3D9DU67)

Pathway: glycogen biosynthesis (glycan biosynthesis) in Kushneria indalinina DSM 14324.
